# Protein homeostasis > proteolysis > metallopeptidase activities > carboxypeptidase activities > M28-class carboxypeptidase

Organism: Quercus lobata
Source: MapMan bin assignment (PLAZA 5.0)

Genes assigned to this bin (4):
- LOC115954703 (Zn-dependent exopeptidases superfamily protein)
- LOC115982234 (Zn-dependent exopeptidases superfamily protein)
- QL02p040919
- QL07p025891

Identifier: 19.4.5.7.3
Parent bin: Protein homeostasis > proteolysis > metallopeptidase activities > carboxypeptidase activities
